Chorismate biosynthesis in Lichtheimia corymbifera JMRC:FSU:9682

Class: Metabolic intermediate biosynthesis. Proteins placed by automatic annotation (unreviewed entries).

Sub-pathway: chorismate from D-erythrose 4-phosphate and phosphoenolpyruvate
Step 1 of 7: 3-deoxy-7-phosphoheptulonate synthase (EC 2.5.1.54). Genes: LCOR_07919.1 (A0A068S4Z7)
  D-erythrose 4-phosphate + phosphoenolpyruvate + H2O = 7-phospho-2-dehydro-3-deoxy-D-arabino-heptonate + phosphate [RHEA:14717]
Step 6 of 7: 3-phosphoshikimate 1-carboxyvinyltransferase (EC 2.5.1.19); 3-dehydroquinate synthase (EC 4.2.3.4); 3-dehydroquinate dehydratase (EC 4.2.1.10); shikimate dehydrogenase (NADP(+)) (EC 1.1.1.25); shikimate kinase (EC 2.7.1.71). Genes: LCOR_07245.1 (A0A068S1A2)
  3-phosphoshikimate + phosphoenolpyruvate = 5-O-(1-carboxyvinyl)-3-phosphoshikimate + phosphate [RHEA:21256]
  7-phospho-2-dehydro-3-deoxy-D-arabino-heptonate = 3-dehydroquinate + phosphate [RHEA:21968]
  3-dehydroquinate = 3-dehydroshikimate + H2O [RHEA:21096]
  shikimate + NADP(+) = 3-dehydroshikimate + NADPH + H(+) [RHEA:17737]
  shikimate + ATP = 3-phosphoshikimate + ADP + H(+) [RHEA:13121]
